Organism: Mesobacillus subterraneus. Proteins placed by automatic annotation (unreviewed entries).

Sub-pathway: D-fructose 6-phosphate from D-ribulose 5-phosphate and formaldehyde
Step 1 of 2: 3-hexulose-6-phosphate synthase (EC 4.1.2.43). Genes: UB32_03425 (A0A0D6ZE82)
  D-ribulose 5-phosphate + formaldehyde = D-arabino-hex-3-ulose 6-phosphate [RHEA:25201]

Pathway: formaldehyde assimilation via RuMP pathway (one-carbon metabolism) in Mesobacillus subterraneus.
